MapMan bin: Amino acid metabolism > degradation > lysine > D-2-hydroxyglutarate dehydrogenase
Species: Oryza alta
Database: MapMan bin assignment (PLAZA 5.0)
Identifier: 4.2.4.4
Parent bin: Amino acid metabolism > degradation > lysine

Genes assigned to this bin (2):
- GWHGAZTO042361
- GWHGAZTO090022
